A KEGG organism pathway
Organism: Finegoldia magna (Prokaryotes > Bacteria > other Bacillota > Finegoldia)
The steps and any description are KEGG's general ones. This genome's genes are matched to them by orthology.

Reactions:
  L-Alanine <=> D-Alanine (R00401, EC 5.1.1.1). Catalysed by alanine racemase: FMG_1194.
  D-Alanine => D-Alanyl-D-alanine. ATP + 2 D-Alanine <=> ADP + Orthophosphate + D-Alanyl-D-alanine (R01150, EC 6.3.2.4). Catalysed by D-alanine-D-alanine ligase: FMG_0263.
  D-Glutamate => UDP-N-acetylmuramoyl-L-alanyl-D-glutamate. ATP + UDP-N-acetylmuramoyl-L-alanine + D-Glutamate <=> ADP + Orthophosphate + UDP-N-acetylmuramoyl-L-alanyl-D-glutamate (R02783, EC 6.3.2.9). Catalysed by UDP-N-acetylmuramoylalanine--D-glutamate ligase: FMG_0615.
  L-Glutamate <=> D-Glutamate (R00260, EC 5.1.1.3). Catalysed by glutamate racemase: FMG_0553.

This pathway is D-Amino acid metabolism - Finegoldia magna.
KEGG pathway fma00470
Class: Metabolism > Metabolism of other amino acids
